MapMan bin: RNA processing > RNA modification > tRNA methylation > TRM9-TRM112 tRNA uridine-methyltransferase complex > component TRM9
Species: Vanilla planifolia
Database: MapMan bin assignment (PLAZA 5.0)
Identifier: 16.5.7.4.1
Parent bin: RNA processing > RNA modification > tRNA methylation > TRM9-TRM112 tRNA uridine-methyltransferase complex

Genes assigned to this bin (1):
- HPP92_001925
